Glycerophospholipid metabolism in Desulfosporosinus acidiphilus SJ4

Class: Membrane lipid metabolism. Proteins placed by automatic annotation (unreviewed entries).

Member: glycerol-3-phosphate dehydrogenase [NAD(P)(+)] (EC 1.1.1.94); glycerol-3-phosphate dehydrogenase (NAD(+)) (EC 1.1.1.8). Genes: gpsA (Desaci_1827, I4D4U0)
  sn-glycerol 3-phosphate + NAD(+) = dihydroxyacetone phosphate + NADH + H(+) [RHEA:11092]
  sn-glycerol 3-phosphate + NADP(+) = dihydroxyacetone phosphate + NADPH + H(+) [RHEA:11096]
